Phenylpropanoid biosynthesis in unclassified Phascolarctobacterium (metagenomic species pangenome msp_0413)
Subsystem of Gut microbiome atlas model msp_0413, a genome-scale metabolic model of unclassified Phascolarctobacterium (metagenomic species pangenome msp_0413). It holds 4 reactions.
The model file names no subsystems; reactions are grouped by the subsystem or pathway that their identifiers have in BiGG, VMH, KEGG or MetaCyc, so a group may be only a fragment of its pathway.

1. phenylacrylic acid decarboxylase, EC 4.1.1.-
   H+ + 4-Coumarate -> CO2 + 4-Vinylphenol  (cytosol)

2. rxn02415, EC 4.1.1.-
   H+ + Caffeate -> CO2 + 3,4-Dihydroxystyrene  (cytosol)

3. beta-D-Glucosyl-2-coumarinate glucohydrolase, EC 3.2.1.21
   H2O + beta-D-Glucosyl-2-coumarinate -> D-Glucose + 2-Coumarinate  (cytosol)

4. S-adenosyl-L-methionine:caffeoyl-CoA 3-O-methyltransferase, EC 2.1.1.104
   S-Adenosyl-L-methionine + 5-Hydroxyferuloyl-CoA <-> S-Adenosyl-homocysteine + H+ + Sinapoyl-CoA  (cytosol)